spinocerebellar ataxia 10
Mus musculus, Rat Genome Database disease ontology annotations

An autosomal dominant cerebellar ataxia that is characterized by gait ataxia, upper-limb ataxia, dysarthria and dysphagia, has material basis in mutation in the ATXN10 gene.

Identifier: DOID:0050960
Synonyms: ATXN10-RELATED DISORDER; SCA10; spinocerebellar ataxia type 10
Parent terms: is a autosomal dominant cerebellar ataxia
Evidence codes: ISO sequence orthology

Genes annotated directly (1):
- Atxn10 (ataxin 10): ISO from CTD; ISO from OMIM; ISO from ClinVar PMID:25741868
